# Sneathia sanguinegens CCUG 41628T

Carbohydrate-active enzymes of this genome, by CAZy family (locus or protein name [GenBank protein]).
Taxonomy ID: 40543
Lineage: cellular organisms; Bacteria; Fusobacteriati; Fusobacteriota; Fusobacteriia; Fusobacteriales; Leptotrichiaceae; Sneathia
Glycoside Hydrolases (GH) in 13 proteins; GlycosylTransferases (GT) in 12 proteins; Polysaccharide Lyases (PL) in 2 proteins; Carbohydrate Esterases (CE) in 1 proteins; Carbohydrate-Binding Modules (CBM) in 4 proteins

GH2 (2): ABZU13_04645 (UidA) [XCS49355.1]; ABZU13_05600 (UidA) [XCS49522.1]
GH3 (1): ABZU13_05605 [XCS49523.1]
GH25 (1): ABZU13_02160 [XCS50075.1]
GH57 (1): ABZU13_04435 [XCS49318.1]
GH77 (2): ABZU13_04570 (MalQ) [XCS49345.1]; ABZU13_01190 (MalQ) [XCS49899.1]
GH88 (1): ABZU13_04350 [XCS49301.1]
GH165 (1): ABZU13_00530 (fragment) [XCS49777.1]
GH170 (1): ABZU13_01120 [XCS49885.1]
GT2 (3): ABZU13_01270 [XCS49914.1]; ABZU13_01260 [XCS49912.1]; ABZU13_01245 [XCS49909.1]
GT5 (1): ABZU13_02625 [XCS50165.1]
GT28 (2): ABZU13_00620 (MurG) [XCS49794.1]; ABZU13_04670 [XCS49357.1]
GT32 (1): ABZU13_01255 [XCS49911.1]
GT35 (1): ABZU13_01380 [XCS49935.1]
GT51 (1): ABZU13_02650 [XCS50170.1]
GT119 (2): ABZU13_00615 [XCS49793.1]; ABZU13_04490 (RodA) [XCS49329.1]
GT134 (1): ABZU13_01250 (WzY) [XCS49910.1]
PL8 (1): ABZU13_04325 [XCS49296.1]
PL12 (1): ABZU13_04330 (fragment) [XCS49297.1]
CE9 (1): ABZU13_04800 (NagA) [XCS49382.1]
CBM34+GH13 (1): ABZU13_00670 (fragment) [XCS49803.1]
CBM41+CBM41+CBM48+GH13 (1): ABZU13_00675 [XCS49804.1]
CBM48+GH13 (1): ABZU13_05955 (PulA) [XCS49588.1]